NAD(+) biosynthesis in Sphingomonas gilva

Class: Cofactor biosynthesis. Proteins placed by automatic annotation (unreviewed entries).

Sub-pathway: iminoaspartate from L-aspartate (oxidase route)
Step 1 of 1: L-aspartate oxidase (EC 1.4.3.16). Genes: D1610_08990 (A0A396RMF8)
  L-aspartate + O2 = iminosuccinate + H2O2 [RHEA:25876]

Sub-pathway: quinolinate from L-kynurenine
Step 2 of 3: kynureninase (EC 3.7.1.3). Genes: kynU (D1610_05265, A0A396RNI1)
  L-kynurenine + H2O = anthranilate + L-alanine + H(+) [RHEA:16813]
  3-hydroxy-L-kynurenine + H2O = 3-hydroxyanthranilate + L-alanine + H(+) [RHEA:25143]

Sub-pathway: quinolinate from iminoaspartate
Step 1 of 1: quinolinate synthase (EC 2.5.1.72). Genes: nadA (D1610_10620, A0A396RUR8)
  iminosuccinate + dihydroxyacetone phosphate = quinolinate + phosphate + 2 H2O + H(+) [RHEA:25888]

Sub-pathway: nicotinate D-ribonucleotide from quinolinate
Step 1 of 1: nicotinate-nucleotide diphosphorylase (carboxylating) (EC 2.4.2.19). Genes: nadC (D1610_10625, A0A396RQ34)
  nicotinate beta-D-ribonucleotide + CO2 + diphosphate = quinolinate + 5-phospho-alpha-D-ribose 1-diphosphate + 2 H(+) [RHEA:12733]

Sub-pathway: deamido-NAD(+) from nicotinate D-ribonucleotide
Step 1 of 1: nicotinate-nucleotide adenylyltransferase (EC 2.7.7.18). Genes: nadD (D1610_13670, A0A396RR61)
  nicotinate beta-D-ribonucleotide + ATP + H(+) = deamido-NAD(+) + diphosphate [RHEA:22860]

Sub-pathway: NAD(+) from deamido-NAD(+) (L-Gln route)
Step 1 of 1: NAD(+) synthase (glutamine-hydrolyzing) (EC 6.3.5.1). Genes: nadE (D1610_10060, A0A396RN00)
  deamido-NAD(+) + L-glutamine + ATP + H2O = L-glutamate + AMP + diphosphate + NAD(+) + H(+) [RHEA:24384]
